One subsystem of EMBL GEMs Streptomyces virginiae NRRL ISP 5094, a genome-scale metabolic model of Streptomyces virginiae NRRL ISP 5094: 4 reactions and 4 genes.
The model file names no subsystems; reactions are grouped by the subsystem or pathway that their identifiers have in BiGG, VMH, KEGG or MetaCyc, so a group may be only a fragment of its pathway.

1. 2-oxoglutarate synthase (rev), EC 1.2.7.3
   2-Oxoglutarate + CoA + H+ + Oxidized ferredoxin => CO2 + Succinyl-CoA + Reduced ferredoxin  (cytosol)

2. Pyruvate carboxylase, EC 6.4.1.1
   ATP + Bicarbonate + Pyruvate => ADP + H+ + Oxaloacetate + Phosphate  (cytosol)
   Genes: WP_030821473.1

3. Pyruvate dehydrogenase (dihydrolipoamide dehydrogenase) reversible, EC 1.8.1.4
   NAD+ + Dihydrolipoamide => H+ + NADH + Lipoamide  (cytosol)
   Genes: WP_030765666.1 or (JOF58_RS24735 [WP_030661593_1] and WP_030899037.1)

4. Oxoglutarate dehydrogenase (lipoamide), EC 1.2.4.2
   2-Oxoglutarate + H+ + Lipoamide <=> CO2 + S Succinyldihydrolipoamide  (cytosol)

Genes: WP_030821473.1, WP_030765666.1, JOF58_RS24735, WP_030899037.1

Subsystem: TCA cycle